Chromatin organisation > DNA methylation > RNA-directed DNA methylation (RdDM) pathway > ribonuclease (RTL2)
Aquilegia oxysepala, MapMan bin assignment (PLAZA 5.0)

Identifier: 12.5.1.12
Parent bin: Chromatin organisation > DNA methylation > RNA-directed DNA methylation (RdDM) pathway

Genes assigned to this bin (1):
- Aqoxy4G01902
